Organism: endosymbiont of Escarpia spicata. Proteins placed by automatic annotation (unreviewed entries).

Sub-pathway: FAD from FMN
Step 1 of 1: FAD synthase (EC 2.7.7.2); riboflavin kinase (EC 2.7.1.26). Genes: DIZ78_10490 (A0A370DMM5)
  FMN + ATP + H(+) = FAD + diphosphate [RHEA:17237]
  riboflavin + ATP = FMN + ADP + H(+) [RHEA:14357]

Pathway: FAD biosynthesis (cofactor biosynthesis) in endosymbiont of Escarpia spicata.
